Organism: Desulfovibrio porci. Proteins placed by automatic annotation (unreviewed entries).

Sub-pathway: 4-methyl-5-(2-phosphoethyl)-thiazole from 5-(2-hydroxyethyl)-4-methylthiazole
Step 1 of 1: hydroxyethylthiazole kinase (EC 2.7.1.50). Genes: thiM (FYJ44_03385, A0A6L5XIZ2)
  5-(2-hydroxyethyl)-4-methylthiazole + ATP = 4-methyl-5-(2-phosphooxyethyl)-thiazole + ADP + H(+) [RHEA:24212]

Sub-pathway: thiamine phosphate from 4-amino-2-methyl-5-diphosphomethylpyrimidine and 4-methyl-5-(2-phosphoethyl)-thiazole
Step 1 of 1: thiamine phosphate synthase (EC 2.5.1.3). Genes: thiE (FYJ44_12930, A0A6L5XNQ3)
  2-[(2R,5Z)-2-carboxy-4-methylthiazol-5(2H)-ylidene]ethyl phosphate + 4-amino-2-methyl-5-(diphosphooxymethyl)pyrimidine + 2 H(+) = thiamine phosphate + CO2 + diphosphate [RHEA:47844]
  2-(2-carboxy-4-methylthiazol-5-yl)ethyl phosphate + 4-amino-2-methyl-5-(diphosphooxymethyl)pyrimidine + 2 H(+) = thiamine phosphate + CO2 + diphosphate [RHEA:47848]
  4-methyl-5-(2-phosphooxyethyl)-thiazole + 4-amino-2-methyl-5-(diphosphooxymethyl)pyrimidine + H(+) = thiamine phosphate + diphosphate [RHEA:22328]

Sub-pathway: thiamine diphosphate from thiamine phosphate
Step 1 of 1: thiamine-phosphate kinase (EC 2.7.4.16). Genes: thiL (FYJ44_02600, A0A6L5XIL8)
  thiamine phosphate + ATP = thiamine diphosphate + ADP [RHEA:15913]

Not placed at a step:
Member: thiazole synthase (EC 2.8.1.10). Genes: thiG (FYJ44_02820, A0A6L5XIF0)
  [ThiS sulfur-carrier protein]-C-terminal-Gly-aminoethanethioate + 2-iminoacetate + 1-deoxy-D-xylulose 5-phosphate = [ThiS sulfur-carrier protein]-C-terminal Gly-Gly + 2-[(2R,5Z)-2-carboxy-4-methylthiazol-5(2H)-ylidene]ethyl phosphate + 2 H2O + H(+) [RHEA:26297]
Other members. Genes: thiD (FYJ44_12010, A0A6L5XNH8)

Pathway: thiamine diphosphate biosynthesis (cofactor biosynthesis) in Desulfovibrio porci.
